MapMan bin: Cell cycle organisation > organelle division > plastid division > FtsZ prokaryotic-tubulin filaments > component FtsZ2
Species: Gossypium hirsutum
Database: MapMan bin assignment (PLAZA 5.0)
Identifier: 13.6.1.1.2
Parent bin: Cell cycle organisation > organelle division > plastid division > FtsZ prokaryotic-tubulin filaments

Genes assigned to this bin (7):
Gohir.D01G196200, Gohir.A01G206800, Gohir.A11G319300, Gohir.D11G338600, Gohir.D08G015300, Gohir.A09G139200, Gohir.D09G135400
